Glycolysis in Babesia bigemina

Class: Carbohydrate degradation. Proteins placed by automatic annotation (unreviewed entries).

Sub-pathway: D-glyceraldehyde 3-phosphate and glycerone phosphate from D-glucose
Step 1 of 4: hexokinase (EC 2.7.1.1). Genes: BBBOND_0300340 (A0A061DB36)
  a D-hexose + ATP = a D-hexose 6-phosphate + ADP + H(+) [RHEA:22740]
  D-fructose + ATP = D-fructose 6-phosphate + ADP + H(+) [RHEA:16125]
Step 2 of 4: glucose-6-phosphate isomerase (EC 5.3.1.9). Genes: pgi (BBBOND_0212090, A0A061D7U8)
  alpha-D-glucose 6-phosphate = beta-D-fructose 6-phosphate [RHEA:11816]
Step 3 of 4: 6-phosphofructokinase (EC 2.7.1.11); diphosphate--fructose-6-phosphate 1-phosphotransferase (EC 2.7.1.90). Genes: BBBOND_0103960 (A0A061CZN5)
  beta-D-fructose 6-phosphate + ATP = beta-D-fructose 1,6-bisphosphate + ADP + H(+) [RHEA:16109]
  beta-D-fructose 6-phosphate + diphosphate = beta-D-fructose 1,6-bisphosphate + phosphate + H(+) [RHEA:13613]
Step 4 of 4: fructose-bisphosphate aldolase (EC 4.1.2.13). Genes: BBBOND_0403010 (A0A061DBB7)
  beta-D-fructose 1,6-bisphosphate = D-glyceraldehyde 3-phosphate + dihydroxyacetone phosphate [RHEA:14729]

Sub-pathway: D-glyceraldehyde 3-phosphate from glycerone phosphate
Step 1 of 1: triose-phosphate isomerase (EC 5.3.1.1). Genes: BBBOND_0201310 (A0A061D7T9), BBBOND_0306540 (A0A061DE11)
  D-glyceraldehyde 3-phosphate = dihydroxyacetone phosphate [RHEA:18585]

Sub-pathway: pyruvate from D-glyceraldehyde 3-phosphate
Step 1 of 5: glyceraldehyde-3-phosphate dehydrogenase (phosphorylating) (EC 1.2.1.12); glyceraldehyde-3-phosphate dehydrogenase (NAD(P)(+)) (phosphorylating) (EC 1.2.1.59). Genes: BBBOND_0202520 (A0A061DBH2)
  D-glyceraldehyde 3-phosphate + phosphate + NAD(+) = (2R)-3-phospho-glyceroyl phosphate + NADH + H(+) [RHEA:10300]
Step 2 of 5: phosphoglycerate kinase (EC 2.7.2.3). Genes: BBBOND_0105450 (A0A061D078)
  (2R)-3-phosphoglycerate + ATP = (2R)-3-phospho-glyceroyl phosphate + ADP [RHEA:14801]
Step 4 of 5: phosphopyruvate hydratase (EC 4.2.1.11). Genes: BBBOND_0306700 (A0A061D7V7)
  (2R)-2-phosphoglycerate = phosphoenolpyruvate + H2O [RHEA:10164]
Step 5 of 5: pyruvate kinase (EC 2.7.1.40). Genes: BBBOND_0102200 (A0A061CZ40), BBBOND_0307100 (A0A061D823), BBBOND_0204280 (A0A061DBY8)
  pyruvate + ATP = phosphoenolpyruvate + ADP + H(+) [RHEA:18157]
